# Ubiquitin mediated proteolysis - Mizuhopecten yessoensis (Yesso scallop)
KEGG pathway myi04120
Organism: Mizuhopecten yessoensis (Yesso scallop) (Eukaryotes > Animals > other Protostomes > Mollusks)
Projected from a reference pathway through KEGG orthologs, so not all of it need apply to this organism.
Class: Genetic Information Processing > Folding, sorting and degradation

Protein ubiquitination plays an important role in eukaryotic cellular processes. It mainly functions as a signal for 26S proteasome dependent protein degradation. The addition of ubiquitin to proteins being degraded is performed by a reaction cascade consisting of three enzymes, named E1 (ubiquitin activating enzyme), E2 (ubiquitin conjugating enzyme), and E3 (ubiquitin ligase). Each E3 has specificity to its substrate, or proteins to be targeted by ubiquitination. Many E3s are discovered in eukaryotes and they are classified into four types: HECT type, U-box type, single RING-finger type, and multi-subunit RING-finger type. Multi-subunit RING-finger E3s are exemplified by cullin-Rbx E3s and APC/C. They consist of a RING-finger-containing subunit (RBX1 or RBX2) that functions to bind E2s, a scaffold-like cullin molecule, adaptor proteins, and a target recognizing subunit that binds substrates.

Genes
- 110440446: anaphase-promoting complex subunit 10-like [K03357]
- 110440640: ubiquitin-protein ligase E3C-like [K10589; EC 2.3.2.26]
- 110440906: NEDD8-conjugating enzyme Ubc12 [K10579; EC 2.3.2.34]
- 110441382: cullin-4B-like [K10609]
- 110441383: cullin-3-A-like [K03869]
- 110441805: influenza virus NS1A-binding protein homolog B-like [K10447]
- 110441865: von Hippel-Lindau disease tumor suppressor-like [K03871]
- 110442109: E3 ubiquitin-protein ligase HUWE1-like isoform X1 [K10592; EC 2.3.2.26]
- 110442138: baculoviral IAP repeat-containing protein 3-like [K16061]
- 110442387: ubiquitin-conjugating enzyme E2 E1-like [K20217; EC 2.3.2.23]
- 110442489: SUMO-activating enzyme subunit 2-like isoform X1 [K10685; EC 6.2.1.45]
- 110442570: E3 ubiquitin-protein ligase FANCL-like [K10606; EC 2.3.2.27]
- 110442680: F-box/WD repeat-containing protein 7-like [K10260]
- 110442702: cullin-5-like isoform X1 [K10612]
- 110442736: pre-mRNA-processing factor 19-like [K10599; EC 2.3.2.27]
- 110443079: rho-related protein racA-like [K07868]
- 110443407: ubiquitin-like modifier-activating enzyme 1 isoform X1 [K03178; EC 6.2.1.45]
- 110443583: RING finger and CHY zinc finger domain-containing protein 1-like [K10144; EC 2.3.2.27]
- 110443661: mitogen-activated protein kinase kinase kinase 1-like isoform X1 [K04416; EC 2.7.11.25]
- 110443663: kelch-like ECH-associated protein 1 [K10456]
- 110444357: S-phase kinase-associated protein 1 [K03094]
- 110444709: ubiquitin-conjugating enzyme E2 Q2-like [K10582; EC 2.3.2.23]
- 110444921: uncharacterized protein LOC110444921 [K16060]
- 110444973: baculoviral IAP repeat-containing protein 7-B-like [K16061]
- 110444983: E3 ubiquitin-protein ligase CBL-B-B-like [K04707; EC 2.3.2.27]
- 110445073: rho-related protein racA-like [K07868]
- 110445074: rho-related protein racA-like [K07868]
- 110445276: ubiquitin-conjugating enzyme E2-22 kDa-like [K04649; EC 2.3.2.23]
- 110445324: anaphase-promoting complex subunit 7-like [K03354]
- 110446418: ubiquitin-conjugating enzyme E2-17 kDa isoform X1 [K06689; EC 2.3.2.23]
- 110446584: ubiquitin-protein ligase E3B-like [K10588; EC 2.3.2.26]
- 110446781: baculoviral IAP repeat-containing protein 2-like [K16060]
- 110446833: kelch-like protein 13 [K10447]
- 110447025: von Hippel-Lindau disease tumor suppressor-like [K03871]
- 110447051: anaphase-promoting complex subunit 1-like [K03348]
- 110447139: ubiquitin-protein ligase E3A-like isoform X1 [K10587; EC 2.3.2.26]
- 110447210: baculoviral IAP repeat-containing protein 3-like [K16060]
- 110447231: baculoviral IAP repeat-containing protein 2-like [K16060]
- 110447322: putative inhibitor of apoptosis isoform X1 [K16060]
- 110447345: putative inhibitor of apoptosis isoform X1 [K16060]
- 110447376: baculoviral IAP repeat-containing protein 7-B-like [K16061]
- 110447397: baculoviral IAP repeat-containing protein 7-A-like [K16061]
- 110447419: ubiquitin-like modifier-activating enzyme 6 isoform X1 [K10699; EC 6.2.1.45]
- 110447432: baculoviral IAP repeat-containing protein 7-like [K16060]
- 110448135: ubiquitin-conjugating enzyme E2 L3-like [K04552; EC 2.3.2.23]
- 110448342: baculoviral IAP repeat-containing protein 3-like isoform X1 [K16061]
- 110448908: ubiquitin conjugation factor E4 A-like isoform X1 [K10596; EC 2.3.2.27]
- 110448981: ubiquitin-conjugating enzyme E2 E1-like [K20217; EC 2.3.2.23]
- 110449364: TNF receptor-associated factor 6-B-like [K03175; EC 2.3.2.27]
- 110450301: anaphase-promoting complex subunit 5-like isoform X1 [K03352]
- 110450422: ubiquitin-40S ribosomal protein S27a [K02977]
- 110451824: cullin-2-like isoform X1 [K03870]
- 110451924: cullin-1-like [K03347]
- 110452626: ubiquitin-conjugating enzyme E2 N [K10580; EC 2.3.2.23]
- 110453013: ubiquitin-conjugating enzyme E2 D2-like [K06689; EC 2.3.2.23]
- 110453157: TNF receptor-associated factor 6-like isoform X1 [K03175; EC 2.3.2.27]
- 110453994: DET1 homolog [K10571]
- 110454047: ubiquitin-conjugating enzyme E2-17 kDa isoform X1 [K10573; EC 2.3.2.23]
- 110454215: ubiquitin-conjugating enzyme E2 Q2-like [K10582; EC 2.3.2.23]
- 110454458: NEDD8-activating enzyme E1 catalytic subunit-like [K10686; EC 6.2.1.64]
- 110454577: cell division cycle protein 20 homolog [K03363]
- 110454958: kelch-like protein 9 [K10447]
- 110454990: E3 ubiquitin-protein ligase NEDD4-like isoform X1 [K10591; EC 2.3.2.26]
- 110455403: rho-related BTB domain-containing protein 1-like [K07868]
- 110455429: baculoviral IAP repeat-containing protein 7-B-like isoform X1 [K16061]
- 110455702: ubiquitin-conjugating enzyme E2 S-like [K10583; EC 2.3.2.23]
- 110455961: E3 ubiquitin-protein ligase RBX1 [K03868; EC 2.3.2.32]
- 110455976: polyubiquitin-C [K08770]
- 110456036: elongin-C [K03872]
- 110456363: anaphase-promoting complex subunit 11-like isoform X1 [K03358]
- 110456427: proline-rich receptor-like protein kinase PERK9 [K10578; EC 2.3.2.23]
- 110456458: uncharacterized protein LOC110456458 [K16060]
- 110456693: baculoviral IAP repeat-containing protein 6-like isoform X1 [K10586; EC 2.3.2.23]
- 110456745: E3 ubiquitin-protein ligase SMURF2-like [K04678; EC 2.3.2.26]
- 110456770: ubiquitin-conjugating enzyme E2 D4-like isoform X1 [K06689; EC 2.3.2.23]
- 110456891: baculoviral IAP repeat-containing protein 3-like isoform X1 [K16060]
- 110457024: E3 ubiquitin-protein ligase synoviolin B-like [K10601; EC 2.3.2.27]
- 110457202: F-box/WD repeat-containing protein 7-like [K10260]
- 110457543: probable ubiquitin-conjugating enzyme E2 W-A [K10688; EC 2.3.2.23, 2.3.2.25]
- 110457876: cell division cycle 20.2, cofactor of APC complex-like [K03363]
- 110457939: baculoviral IAP repeat-containing protein 7-like isoform X1 [K16060]
- 110457948: baculoviral IAP repeat-containing protein 3-like [K04725; EC 2.3.2.27]
- 110457983: baculoviral IAP repeat-containing protein 3-like [K16060]
- 110458368: cell division cycle protein 16 homolog [K03353]
- 110458386: E3 ubiquitin-protein ligase TRIP12-like isoform X1 [K10590; EC 2.3.2.26]
- 110458517: NEDD8-conjugating enzyme UBE2F-like [K10687; EC 2.3.2.34]
- 110458534: fizzy-related protein homolog [K03364]
- 110458634: cell division cycle protein 27 homolog [K03350]
- 110458911: DNA damage-binding protein 2-like isoform X1 [K10140]
- 110459048: death-associated inhibitor of apoptosis 2-like [K16061]
- 110459150: F-box/WD repeat-containing protein 1A-like isoform X1 [K03362]
- 110459254: anaphase-promoting complex subunit 15B-like [K25228]
- 110459437: anaphase-promoting complex subunit 1-like [K03348]
- 110459530: ubiquitin-conjugating enzyme E2 H [K10576; EC 2.3.2.23]
- 110460083: ubiquitin B/C [K08770]
- 110460153: ubiquitin-conjugating enzyme E2 R2-like [K02207; EC 2.3.2.23]
- 110460263: SUMO-activating enzyme subunit 1-like [K10684; EC 6.2.1.45]
- 110460337: ubiquitin-conjugating enzyme E2 Z-like [K10585; EC 2.3.2.23]
- 110460367: ubiquitin-conjugating enzyme E2 C-like [K06688; EC 2.3.2.23]
- 110460644: baculoviral IAP repeat-containing protein 3-like [K16060]
- 110460645: probable E3 ubiquitin ligase complex SCF subunit sconB isoform X1 [K10260]
- 110460754: ubiquitin conjugation factor E4 B-like isoform X1 [K10597; EC 2.3.2.27]
- 110460797: anaphase-promoting complex subunit 2-like [K03349]
- 110461168: ubiquitin-conjugating enzyme E2 G2 [K04555; EC 2.3.2.23]
- 110461184: elongin-B-like [K03873]
- 110461322: E3 ubiquitin-protein ligase TRIM37-like isoform X1 [K10608; EC 2.3.2.27]
- 110461619: probable E3 ubiquitin-protein ligase HERC1 isoform X1 [K10594; EC 2.3.2.26]
- 110461657: peptidyl-prolyl cis-trans isomerase-like 2 [K10598; EC 5.2.1.8]
- 110461953: DNA damage-binding protein 1-like isoform X1 [K10610]
- 110462177: beta-TrCP-like [K10260]
- 110462200: F-box/WD repeat-containing protein 8-like [K10264]
- 110462302: anaphase-promoting complex subunit 4-like [K03351]
- 110462903: DNA excision repair protein ERCC-8-like [K10570]
- 110463271: F-box only protein 4-like [K10291]
- 110463400: E3 ubiquitin-protein ligase parkin-like isoform X1 [K04556; EC 2.3.2.31]
- 110463452: RING-box protein 2-like [K10611]
- 110464217: RING finger protein 37-like [K10600; EC 2.3.2.27]
- 110464494: SUMO-conjugating enzyme UBC9-B [K10577]
- 110464542: ubiquitin-conjugating enzyme E2 J2-like [K04554; EC 2.3.2.23]
- 110464681: probable E3 ubiquitin-protein ligase HERC4 [K10615; EC 2.3.2.26]
- 110464848: ubiquitin-60S ribosomal protein L40 [K02927]
- 110465099: (E3-independent) E2 ubiquitin-conjugating enzyme-like [K10581; EC 2.3.2.24]
- 110465434: probable ubiquitin-conjugating enzyme E2 7 [K10575; EC 2.3.2.23]
- 110465782: E3 ubiquitin-protein ligase UBR5-like isoform X1 [K10593; EC 2.3.2.26]
- 110465904: cell division cycle protein 20 homolog isoform X1 [K03363]
- 110466049: E3 ubiquitin-protein ligase Siah1-like [K04506; EC 2.3.2.27]
- 110466242: E3 ubiquitin-protein ligase HERC2-like isoform X1 [K10595; EC 2.3.2.26]
- 110466331: kelch-like protein 13 [K10447]
- 110466411: cell division cycle protein 23 homolog isoform X1 [K03355]
- 110466495: E3 ubiquitin-protein ligase RFWD2-like [K10143; EC 2.3.2.27]
- 110466582: S-phase kinase-associated protein 2-like [K03875]
- 110466792: ubiquitin-conjugating enzyme E2 Q2-like isoform X1 [K10582; EC 2.3.2.23]
- 110466815: NEDD4-like E3 ubiquitin-protein ligase WWP1 isoform X1 [K05633; EC 2.3.2.26]
- 110467149: ubiquitin-conjugating enzyme E2 U-like [K10584; EC 2.3.2.23]
- 110467343: E3 ubiquitin-protein ligase CHIP-like [K09561; EC 2.3.2.27]

Related pathways
- Proteasome
